EMBL GEMs Pseudomonas pohangensis DSM 17875: Glyoxylate Metabolism
Organism: Pseudomonas pohangensis DSM 17875
3 reactions and 3 genes.
The model file names no subsystems; reactions are grouped by the subsystem or pathway that their identifiers have in BiGG, VMH, KEGG or MetaCyc, so a group may be only a fragment of its pathway.

1. Glycerate kinase, EC 2.7.1.31
   ATP + (R)-Glycerate → 3-Phospho-D-glycerate + ADP + H+  (cytosol)
   Genes: WP_090194788.1

2. Glycolate dehydrogenase (NAD), EC 1.1.1.79
   Glyoxylate + H+ + NADH → Glycolate + NAD+  (cytosol)
   Genes: WP_090193172.1 or WP_090193462.1

3. Glycolate dehydrogenase (NADP), EC 1.1.1.79
   Glyoxylate + H+ + NADPH → Glycolate + NADP+  (cytosol)
   Genes: WP_090193172.1 or WP_090193462.1